A KEGG organism pathway
Organism: Paracoccus contaminans (Prokaryotes > Bacteria > Alphaproteobacteria > Paracoccus)
Genes are placed on KEGG's reference pathway by orthology. The organism may not use every step.

[Genes]
  B0A89_01935: DNA-directed RNA polymerase subunit beta [K03043; EC 2.7.7.6]
  B0A89_01930: DNA-directed RNA polymerase subunit beta' [K03046; EC 2.7.7.6]
  B0A89_03995: DNA-directed RNA polymerase subunit alpha [K03040; EC 2.7.7.6]
  B0A89_12215: DNA-directed RNA polymerase subunit omega [K03060; EC 2.7.7.6]

This pathway is RNA polymerase - Paracoccus contaminans.
KEGG pathway pcon03020
Class: Genetic Information Processing > Transcription
